# Phenazine biosynthesis - Tumebacillus avium
KEGG pathway tum00405
Organism: Tumebacillus avium (Prokaryotes > Bacteria > Bacilli > Tumebacillus)
The steps and any description are KEGG's general ones. This genome's genes are matched to them by orthology.
Class: Metabolism > Biosynthesis of other secondary metabolites

Reactions
* (5S,6S)-6-Amino-5-hydroxycyclohexa-1,3-diene-1-carboxylate <=> (1R,6S)-6-Amino-5-oxocyclohex-2-ene-1-carboxylate (R09707, EC 5.3.3.17). Catalysed by trans-2,3-dihydro-3-hydroxyanthranilate isomerase: CBW65_17540.
* Chorismate => Anthranilate. Chorismate + L-Glutamine <=> Anthranilate + Pyruvate + L-Glutamate (R00986, EC 4.1.3.27). Catalysed by anthranilate synthase component I: CBW65_15015; anthranilate synthase component II: CBW65_15010.
